# Cellular respiration > oxidative phosphorylation > ATP synthase complex > membrane MF0 subcomplex > subunit d

Organism: Secale cereale
Source: MapMan bin assignment (PLAZA 5.0)

Genes assigned to this bin (2):
- GWHGASIY008800
- GWHGASIY042988

Identifier: 2.4.6.1.4
Parent bin: Cellular respiration > oxidative phosphorylation > ATP synthase complex > membrane MF0 subcomplex
